TRNA-queuosine biosynthesis in Tibeticola sediminis

Class: tRNA modification. Proteins placed by automatic annotation (unreviewed entries).

Member: preQ1 synthase (EC 1.7.1.13). Genes: queF (EDC62_2319, A0A3N4US04)
  7-aminomethyl-7-carbaguanine + 2 NADP(+) = 7-cyano-7-carbaguanine + 2 NADPH + 3 H(+) [RHEA:13409]
Member: tRNA-guanosine(34) preQ1 transglycosylase (EC 2.4.2.29). Genes: tgt (EDC62_1870, A0A3N4U7R6)
  7-aminomethyl-7-carbaguanine + guanosine(34) in tRNA = 7-aminomethyl-7-carbaguanosine(34) in tRNA + guanine [RHEA:24104]
Member: S-adenosylmethionine:tRNA ribosyltransferase-isomerase (EC 2.4.99.17). Genes: queA (EDC62_1869, A0A3N4UEA8)
  7-aminomethyl-7-carbaguanosine(34) in tRNA + S-adenosyl-L-methionine = epoxyqueuosine(34) in tRNA + adenine + L-methionine + 2 H(+) [RHEA:32155]
Member: epoxyqueuosine reductase (EC 1.17.99.6). Genes: queG (EDC62_0533, A0A3N4V6U9)
  epoxyqueuosine(34) in tRNA + AH2 = queuosine(34) in tRNA + A + H2O [RHEA:32159]
